Lipid A biosynthesis in Pontibacter korlensis X14-1T

Genome GCF_000973725.1 (Bacteroidota); 9 of 9 orthologous groups present.

- LpxA, Acyl-[acyl carrier protein]--UDP-N-acetylglucosamine O-acyltransferase (COG1043; EC 2.3.1.129): PKOR_RS00920 (WP_046308670.1, 263 aa)
- LpxC, UDP-3-O-acyl-N-acetylglucosamine deacetylase (COG0774; EC 3.5.1.108): PKOR_RS00915 (WP_046308669.1, 464 aa)
- LpxD, UDP-3-O-[3-hydroxymyristoyl] glucosamine N-acyltransferase (COG1044; EC 2.3.1.191): PKOR_RS00910 (WP_046308668.1, 340 aa)
- LpxB, Lipid A disaccharide synthetase (COG0763; EC 2.4.1.182): PKOR_RS11120 (WP_046314381.1, 373 aa)
- LpxK, Tetraacyldisaccharide-1-P 4'-kinase (Lipid A 4'-kinase) (COG1663; EC 2.7.1.130): PKOR_RS18735 (WP_046312700.1, 350 aa)
- KdsA, 3-deoxy-D-manno-octulosonic acid (KDO) 8-phosphate synthase (COG2877; EC 2.5.1.55): PKOR_RS17040 (WP_046312343.1, 269 aa)
- KdsB, CMP-2-keto-3-deoxyoctulosonic acid synthetase (COG1212; EC 2.7.7.38): PKOR_RS14685 (WP_046311702.1, 244 aa)
- KdtA, 3-deoxy-D-manno-octulosonic-acid transferase (COG1519; EC 2.4.99.12;EC 2.4.99.13): PKOR_RS10225 (WP_046310547.1, 413 aa)
- LpxP, Palmitoleoyl-ACP: Kdo2-lipid-IV acyltransferase (COG1560; EC 2.3.1.242): PKOR_RS12380 (WP_046311115.1, 301 aa)
